One subsystem of EMBL GEMs Melaminivora alkalimesophila CY1, a genome-scale metabolic model of Melaminivora alkalimesophila CY1: 7 reactions and 7 genes.
The model file names no subsystems; reactions are grouped by the subsystem or pathway that their identifiers have in BiGG, VMH, KEGG or MetaCyc, so a group may be only a fragment of its pathway.

1. Isocitrate lyase, EC 4.1.3.1
   Isocitrate -> Glyoxylate + Succinate  (cytosol)
   Genes: WP_019372693.1

2. Malate synthase, EC 2.3.3.9
   Acetyl-CoA + Glyoxylate + H2O -> CoA + H+ + L-Malate  (cytosol)
   Genes: WP_019374767.1

3. Malic enzyme (NADP), EC 1.1.1.40
   L-Malate + NADP+ -> CO2 + NADPH + Pyruvate  (cytosol)
   Genes: WP_019372732.1

4. Inorganic diphosphatase, EC 3.6.1.1
   H2O + Diphosphate -> H+ + 2 Phosphate  (cytosol)
   Genes: WP_019373197.1 or WP_019375290.1

5. Inorganic triphosphatase, EC 3.6.1.25
   H2O + Inorganic triphosphate -> H+ + Phosphate + Diphosphate  (cytosol)
   Genes: WP_019373197.1

6. Phosphoenolpyruvate carboxylase, EC 4.1.1.31
   CO2 + H2O + Phosphoenolpyruvate -> H+ + Oxaloacetate + Phosphate  (cytosol)
   Genes: WP_019375438.1

7. Phosphoenolpyruvate carboxykinase, EC 4.1.1.49
   ATP + Oxaloacetate -> ADP + CO2 + Phosphoenolpyruvate  (cytosol)
   Genes: WP_019372832.1

Genes: WP_019372693.1, WP_019374767.1, WP_019372732.1, WP_019373197.1, WP_019375290.1, WP_019375438.1, WP_019372832.1

Subsystem: Anaplerotic Reactions